A KEGG organism pathway
Organism: Populus nigra (Lombardy poplar) (Eukaryotes > Plants > Eudicots > Willow family)
The steps and any description are KEGG's general ones. This genome's genes are matched to them by orthology.

Reaction sequence 1:
1. Nitrate => Nitrite. Nitrite + NAD+ + H2O <=> Nitrate + NADH + H+ (R00794, EC 1.7.1.1, 1.7.1.2). Catalysed by nitrate reductase (NAD(P)H): 133692617, 133693426. Alternatively: Nitrite + NADP+ + H2O <=> Nitrate + NADPH + H+ (R00796, EC 1.7.1.2, 1.7.1.3). Catalysed by nitrate reductase (NAD(P)H): 133692617, 133693426.
2. Nitrite => Ammonia. Ammonia + 2 H2O + 6 Oxidized ferredoxin <=> Nitrite + 6 Reduced ferredoxin + 6 H+ (R00790, EC 1.7.7.1). Catalysed by ferredoxin-nitrite reductase: 133699267.

Further reactions:
  Ammonia => L-Glutamine. ATP + L-Glutamate + Ammonia <=> ADP + Orthophosphate + L-Glutamine (R00253, EC 6.3.1.2). Catalysed by glutamine synthetase: 133671691, 133673520, 133676164, 133678748, 133695395, 133697427, 133699565, 133705260.
  L-Glutamine => L-Glutamate. 2 L-Glutamate + 2 Oxidized ferredoxin <=> L-Glutamine + 2-Oxoglutarate + 2 Reduced ferredoxin + 2 H+ (R00021, EC 1.4.7.1). Catalysed by glutamate synthase (ferredoxin): 133677443, 133689566.
  L-Glutamate <=> Ammonia. L-Glutamate + NAD+ + H2O <=> 2-Oxoglutarate + Ammonia + NADH + H+ (R00243, EC 1.4.1.3). Catalysed by glutamate dehydrogenase (NAD(P)+): 133669518, 133675231, 133678576, 133706287.
  L-Glutamate <=> Ammonia. L-Glutamate + NADP+ + H2O <=> 2-Oxoglutarate + Ammonia + NADPH + H+ (R00248, EC 1.4.1.3, 1.4.1.4). Catalysed by glutamate dehydrogenase (NAD(P)+): 133669518, 133675231, 133678576, 133706287; glutamate dehydrogenase (NADP+): 133670185.
  L-Glutamine => L-Glutamate. 2 L-Glutamate + NAD+ <=> L-Glutamine + 2-Oxoglutarate + NADH + H+ (R00093, EC 1.4.1.14). Catalysed by glutamate synthase (NADH): 133676101, 133678545.
  CO2 => HCO3-. HCO3- + H+ <=> CO2 + H2O (R10092, EC 4.2.1.1). Catalysed by carbonic anhydrase: 133667892, 133671388, 133672697, 133676070, 133676360, 133695367, 133697526; carbonic anhydrase: 133676928, 133677279, 133679910, 133687757, 133688412, 133689465, 133690151, 133690301, 133698367.
  HCO3- + Cyanate => Carbamate. Cyanate + H+ + HCO3- <=> CO2 + Carbamate (R03546, EC 4.2.1.104). Catalysed by cyanate lyase: 133696085.
  Formamide => Ammonia + Formate. Formamide + H2O <=> Formate + Ammonia (R00524, EC 3.5.1.49). Catalysed by formamidase: 133694972.

Name of this pathway: Nitrogen metabolism - Populus nigra (Lombardy poplar)
KEGG pathway pnz00910
Class: Metabolism > Energy metabolism

Modules complete in this genome:
  Assimilatory nitrate reduction, nitrate => ammonia (M00531)
